Porphyrin metabolism - Gordonia mangrovi
KEGG pathway gmg00860
Organism: Gordonia mangrovi (Prokaryotes > Bacteria > Actinomycetota > Gordonia)
Genes are placed on KEGG's reference pathway by orthology. The organism may not use every step.
Class: Metabolism > Metabolism of cofactors and vitamins

## Heme biosynthesis, bacteria, glutamyl-tRNA => coproporphyrin III => heme (module M00926, complete in this genome)
1. L-Glutamyl-tRNA(Glu) => (S)-4-Amino-5-oxopentanoate. L-Glutamyl-tRNA(Glu) + NADPH + H+ <=> (S)-4-Amino-5-oxopentanoate + tRNA(Glu) + NADP+ (R04109, EC 1.2.1.70). Catalysed by glutamyl-tRNA reductase: NWF22_05725.
2. (S)-4-Amino-5-oxopentanoate => 5-Aminolevulinate. 5-Aminolevulinate <=> (S)-4-Amino-5-oxopentanoate (R02272, EC 5.4.3.8). Catalysed by glutamate-1-semialdehyde 2,1-aminomutase: hemL (NWF22_05625).
3. 5-Aminolevulinate => Porphobilinogen. 2 5-Aminolevulinate <=> Porphobilinogen + 2 H2O (R00036, EC 4.2.1.24). Catalysed by porphobilinogen synthase: hemB (NWF22_05710).
4. Porphobilinogen => Hydroxymethylbilane. 4 Porphobilinogen + H2O <=> Hydroxymethylbilane + 4 Ammonia (R00084, EC 2.5.1.61). Catalysed by hydroxymethylbilane synthase: hemC (NWF22_05720).
5. Hydroxymethylbilane => Uroporphyrinogen III. Hydroxymethylbilane <=> Uroporphyrinogen III + H2O (R03165, EC 4.2.1.75). Catalysed by uroporphyrinogen-III synthase: NWF22_02345; uroporphyrinogen III methyltransferase / synthase: NWF22_05715.
6. Uroporphyrinogen III => Coproporphyrinogen III. Uroporphyrinogen III <=> Coproporphyrinogen III + 4 CO2 (R03197, EC 4.1.1.37). Catalysed by uroporphyrinogen decarboxylase: hemE (NWF22_21380).
7. Coproporphyrinogen III => Coproporphyrin III. Coproporphyrinogen III + 3 Oxygen <=> Coproporphyrin III + 3 Hydrogen peroxide (R04178, EC 1.3.3.15). Catalysed by protoporphyrinogen/coproporphyrinogen III oxidase: hemG (NWF22_21385).
8. Coproporphyrin III => Fe-coproporphyrin III. Fe-coproporphyrin III + 2 H+ <=> Coproporphyrin III + Fe2+ (R11329, EC 4.99.1.9). Catalysed by protoporphyrin/coproporphyrin ferrochelatase: NWF22_22140.
9. Fe-coproporphyrin III => Heme. Fe-coproporphyrin III + 2 Hydrogen peroxide <=> Heme + 2 CO2 + 4 H2O (R11522, EC 1.3.98.5). Catalysed by hydrogen peroxide-dependent heme synthase: NWF22_21390.

## Siroheme biosynthesis, glutamyl-tRNA => siroheme (module M00846, complete in this genome)
1. L-Glutamyl-tRNA(Glu) => (S)-4-Amino-5-oxopentanoate. Reaction R04109 (NWF22_05725), as in step 1 of module M00926.
2. (S)-4-Amino-5-oxopentanoate => 5-Aminolevulinate. Reaction R02272 (hemL), as in step 2 of module M00926.
3. 5-Aminolevulinate => Porphobilinogen. Reaction R00036 (hemB), as in step 3 of module M00926.
4. Porphobilinogen => Hydroxymethylbilane. Reaction R00084 (hemC), as in step 4 of module M00926.
5. Hydroxymethylbilane => Uroporphyrinogen III. Reaction R03165 (NWF22_02345, NWF22_05715), as in step 5 of module M00926.
6. Uroporphyrinogen III => Precorrin 2. 2 S-Adenosyl-L-methionine + Uroporphyrinogen III <=> 2 S-Adenosyl-L-homocysteine + Precorrin 2 (R03194, EC 2.1.1.107). Catalysed by uroporphyrin-III C-methyltransferase / precorrin-2 dehydrogenase / sirohydrochlorin ferrochelatase: cobA (NWF22_20780); uroporphyrinogen III methyltransferase / synthase: NWF22_05715.
7. Precorrin 2 => Sirohydrochlorin. Precorrin 2 + NAD+ <=> Sirohydrochlorin + NADH + H+ (R03947, EC 1.3.1.76). Catalysed by uroporphyrin-III C-methyltransferase / precorrin-2 dehydrogenase / sirohydrochlorin ferrochelatase: cobA.
8. Sirohydrochlorin => Siroheme. Siroheme + 2 H+ <=> Fe2+ + Sirohydrochlorin (R02864, EC 4.99.1.4). Catalysed by uroporphyrin-III C-methyltransferase / precorrin-2 dehydrogenase / sirohydrochlorin ferrochelatase: cobA.

## Cobalamin biosynthesis, aerobic, uroporphyrinogen III => precorrin 2 => cobyrinate a,c-diamide (module M00925, partly present)
1. Uroporphyrinogen III => Precorrin 2. Reaction R03194 (cobA, NWF22_05715), as in step 6 of module M00846.
2. Precorrin 2 => Precorrin 3A. S-Adenosyl-L-methionine + Precorrin 2 <=> S-Adenosyl-L-homocysteine + Precorrin 3A + H+ (R03948, EC 2.1.1.130). Catalysed by precorrin-2 C20-methyltransferase / precorrin-3B C17-methyltransferase: NWF22_22445.
3. Precorrin 3A => Precorrin 3B. Precorrin 3A + Oxygen + NADH + H+ <=> Precorrin 3B + NAD+ + H2O (R05217, EC 1.14.13.83). Catalysed by precorrin-3B synthase: NWF22_22455.
4. Precorrin 3B => Precorrin 4. S-Adenosyl-L-methionine + Precorrin 3B <=> S-Adenosyl-L-homocysteine + Precorrin 4 (R05180, EC 2.1.1.131). Catalysed by precorrin-2 C20-methyltransferase / precorrin-3B C17-methyltransferase: NWF22_22445.
5. Precorrin 4 => Precorrin 5. S-Adenosyl-L-methionine + Precorrin 4 <=> S-Adenosyl-L-homocysteine + Precorrin 5 (R05181, EC 2.1.1.133). Catalysed by precorrin-4/cobalt-precorrin-4 C11-methyltransferase: cobM (NWF22_22435).
6. Precorrin 5 => Precorrin 6X. Precorrin 6X + Acetate + S-Adenosyl-L-homocysteine <=> Precorrin 5 + S-Adenosyl-L-methionine + H2O (R05219, EC 2.1.1.152). Catalysed by precorrin-6A synthase: cobF (NWF22_17330).
7. Precorrin 6X => Precorrin 6Y. Precorrin 6Y + NADP+ <=> Precorrin 6X + NADPH + H+ (R05150, EC 1.3.1.54). Catalysed by precorrin-6A/cobalt-precorrin-6A reductase: NWF22_22440.
8. Precorrin 6Y => Precorrin 8X. 2 S-Adenosyl-L-methionine + Precorrin 6Y <=> 2 S-Adenosyl-L-homocysteine + Precorrin 8X + CO2 (R05149, EC 2.1.1.132). Catalysed by precorrin-6B C5,15-methyltransferase / cobalt-precorrin-6B C5,C15-methyltransferase: cbiE (NWF22_22430).
9. Precorrin 8X <=> Hydrogenobyrinate (R05177, EC 5.4.99.61). Catalysed by precorrin-8X/cobalt-precorrin-8 methylmutase: NWF22_22450.
10. Hydrogenobyrinate => Hydrogenobyrinate a,c diamide. Hydrogenobyrinate + 2 L-Glutamine + 2 ATP + 2 H2O <=> Hydrogenobyrinate a,c diamide + 2 Orthophosphate + 2 L-Glutamate + 2 ADP (R05224, EC 6.3.5.9). Catalysed by cobyrinic acid a,c-diamide synthase: NWF22_20755.
11. Hydrogenobyrinate a,c diamide => Cob(II)yrinate a,c diamide. Hydrogenobyrinate a,c diamide + Cobalt ion + ATP + H2O <=> Cob(II)yrinate a,c diamide + Orthophosphate + ADP + H+ (R05227, EC 6.6.1.2). Catalysed by cobaltochelatase CobN: cobN (NWF22_22460).

## Heme biosynthesis, plants and bacteria, glutamate => heme (module M00121, partly present)
1. L-Glutamate => L-Glutamyl-tRNA(Glu). tRNA(Glu) + L-Glutamate + ATP <=> L-Glutamyl-tRNA(Glu) + Diphosphate + AMP (R05578, EC 6.1.1.17). Catalysed by glutamyl-tRNA synthetase: gltX (NWF22_01110), gluQRS (NWF22_11470).
2. L-Glutamyl-tRNA(Glu) => (S)-4-Amino-5-oxopentanoate. Reaction R04109 (NWF22_05725), as in step 1 of module M00926.
3. (S)-4-Amino-5-oxopentanoate => 5-Aminolevulinate. Reaction R02272 (hemL), as in step 2 of module M00926.
4. 5-Aminolevulinate => Porphobilinogen. Reaction R00036 (hemB), as in step 3 of module M00926.
5. Porphobilinogen => Hydroxymethylbilane. Reaction R00084 (hemC), as in step 4 of module M00926.
6. Hydroxymethylbilane => Uroporphyrinogen III. Reaction R03165 (NWF22_02345, NWF22_05715), as in step 5 of module M00926.
7. Uroporphyrinogen III => Coproporphyrinogen III. Reaction R03197 (hemE), as in step 6 of module M00926.
8. Coproporphyrinogen III => Protoporphyrinogen IX. Reaction R03220 or R06895. No gene is listed for this step.
9. Protoporphyrinogen IX => Protoporphyrin. Protoporphyrinogen IX + 3 Oxygen <=> Protoporphyrin + 3 Hydrogen peroxide (R03222, EC 1.3.3.4). Catalysed by protoporphyrinogen/coproporphyrinogen III oxidase: hemG. Alternatively: Protoporphyrinogen IX + 3 Quinone <=> Protoporphyrin + 3 Hydroquinone (R09489, EC 1.3.5.3). Catalysed by menaquinone-dependent protoporphyrinogen oxidase: NWF22_03165.
10. Protoporphyrin => Heme. Protoporphyrin + Fe2+ <=> Heme + 2 H+ (R00310, EC 4.98.1.1). Catalysed by protoporphyrin/coproporphyrin ferrochelatase: NWF22_22140.

## Cobalamin biosynthesis, cobyrinate a,c-diamide => cobalamin (module M00122, partly present)
1. Cob(II)yrinate a,c diamide => Adenosyl cobyrinate a,c diamide. 2 ATP + 2 Cob(II)yrinate a,c diamide + [Reduced NADPH---hemoprotein reductase] <=> 2 Triphosphate + 2 Adenosyl cobyrinate a,c diamide + [Oxidized NADPH---hemoprotein reductase] (R12184, EC 2.5.1.17). Catalysed by cob(I)alamin adenosyltransferase: NWF22_19680; cob(I)alamin adenosyltransferase: cobO (NWF22_20750).
2. Adenosyl cobyrinate a,c diamide => Adenosyl cobyrinate hexaamide. Adenosyl cobyrinate a,c diamide + 4 L-Glutamine + 4 ATP + 4 H2O <=> Adenosyl cobyrinate hexaamide + 4 L-Glutamate + 4 Orthophosphate + 4 ADP (R05225, EC 6.3.5.10). Catalysed by adenosylcobyric acid synthase: NWF22_03835.
3. Adenosyl cobyrinate hexaamide => Adenosyl cobinamide. ATP + Adenosyl cobyrinate hexaamide + (R)-1-Aminopropan-2-ol <=> ADP + Orthophosphate + Adenosyl cobinamide (R07302, EC 6.3.1.10). Catalysed by adenosylcobinamide-phosphate synthase: NWF22_00545.
4. Adenosyl cobinamide => Adenosyl cobinamide phosphate. Reaction R05221 or R06558. No gene is listed for this step.
Alternative to steps 3-4: Adenosyl cobyrinate hexaamide => Adenosyl cobinamide phosphate. Adenosyl cobyrinate hexaamide + D-1-Aminopropan-2-ol O-phosphate + ATP <=> Adenosyl cobinamide phosphate + ADP + Orthophosphate (R06529, EC 6.3.1.10). Catalysed by adenosylcobinamide-phosphate synthase: NWF22_00545.
5. Adenosyl cobinamide phosphate => Adenosine-GDP-cobinamide. Reaction R05222. No gene is listed for this step.
6. New starting compound: Dimethylbenzimidazole => N1-(5-Phospho-alpha-D-ribosyl)-5,6-dimethylbenzimidazole. Nicotinate D-ribonucleotide + Dimethylbenzimidazole <=> Nicotinate + N1-(5-Phospho-alpha-D-ribosyl)-5,6-dimethylbenzimidazole + H+ (R04148, EC 2.4.2.21). Catalysed by nicotinate-nucleotide--dimethylbenzimidazole phosphoribosyltransferase: cobT (NWF22_00385).
7. N1-(5-Phospho-alpha-D-ribosyl)-5,6-dimethylbenzimidazole => alpha-Ribazole. N1-(5-Phospho-alpha-D-ribosyl)-5,6-dimethylbenzimidazole + H2O <=> alpha-Ribazole + Orthophosphate (R04594, EC 3.1.3.73). Catalysed by alpha-ribazole phosphatase: NWF22_00505.
8. Adenosine-GDP-cobinamide + alpha-Ribazole => Cobamide coenzyme. Cobamide coenzyme + GMP <=> Adenosine-GDP-cobinamide + alpha-Ribazole (R05223, EC 2.7.8.26). Catalysed by adenosylcobinamide-GDP ribazoletransferase: NWF22_00390.

## Further reactions
Cobalt-sirohydrochlorin => Cobalt-factor III. Cobalt-sirohydrochlorin + S-Adenosyl-L-methionine <=> Cobalt-factor III + S-Adenosyl-L-homocysteine (R05808, EC 2.1.1.151). Catalysed by precorrin-2 C20-methyltransferase / precorrin-3B C17-methyltransferase: NWF22_22445.
Cobalt-precorrin 4 => Cobalt-precorrin 5A. Cobalt-precorrin 4 + S-Adenosyl-L-methionine <=> Cobalt-precorrin 5A + S-Adenosyl-L-homocysteine (R05810, EC 2.1.1.271). Catalysed by precorrin-4/cobalt-precorrin-4 C11-methyltransferase: cobM.
Cobalt-precorrin 6 => Cobalt-dihydro-precorrin 6. Cobalt-precorrin 6 + NADH + H+ <=> Cobalt-dihydro-precorrin 6 + NAD+ (R05812, EC 1.3.1.106). Catalysed by precorrin-6A/cobalt-precorrin-6A reductase: NWF22_22440.
Cobalt-dihydro-precorrin 6 => Cobalt-precorrin 7. Cobalt-dihydro-precorrin 6 + S-Adenosyl-L-methionine <=> Cobalt-precorrin 7 + S-Adenosyl-L-homocysteine + CO2 (R07774, EC 2.1.1.196). Catalysed by precorrin-6B C5,15-methyltransferase / cobalt-precorrin-6B C5,C15-methyltransferase: cbiE.
Cobalt-precorrin 7 => Cobalt-precorrin 8. Cobalt-precorrin 7 + S-Adenosyl-L-methionine <=> Cobalt-precorrin 8 + S-Adenosyl-L-homocysteine (R07775, EC 2.1.1.289). Catalysed by precorrin-6B C5,15-methyltransferase / cobalt-precorrin-6B C5,C15-methyltransferase: cbiE.
Cobalt-precorrin 8 <=> Cobyrinate (R05814, EC 5.4.99.60). Catalysed by precorrin-8X/cobalt-precorrin-8 methylmutase: NWF22_22450.
Cobyrinate => Cob(II)yrinate a,c diamide. Cobyrinate + 2 L-Glutamine + 2 ATP + 2 H2O <=> Cob(II)yrinate a,c diamide + 2 L-Glutamate + 2 ADP + 2 Orthophosphate (R05815, EC 6.3.5.11). Catalysed by cobyrinic acid a,c-diamide synthase: NWF22_20755.
Cob(I)yrinate a,c diamide => Adenosyl cobyrinate a,c diamide. Cob(I)yrinate a,c diamide + ATP <=> Adenosyl cobyrinate a,c diamide + Triphosphate (R05220, EC 2.5.1.17). Catalysed by cob(I)alamin adenosyltransferase: NWF22_19680; cob(I)alamin adenosyltransferase: cobO.
Uroporphyrinogen I => Coproporphyrinogen I. Uroporphyrinogen I <=> Coproporphyrinogen I + 4 CO2 (R04972, EC 4.1.1.37). Catalysed by uroporphyrinogen decarboxylase: hemE.
Protoporphyrin => Magnesium protoporphyrin. ATP + Protoporphyrin + Magnesium cation + H2O <=> ADP + Orthophosphate + Magnesium protoporphyrin + 2 H+ (R03877, EC 6.6.1.1). Catalysed by magnesium chelatase subunit D: NWF22_20745; magnesium chelatase subunit I: NWF22_17695.
Fe2+ => Fe3+. Oxygen + 4 Fe2+ + 4 H+ <=> 4 Fe3+ + 2 H2O (R00078, EC 1.16.3.1). Catalysed by bacterioferritin: bfr (NWF22_18990); bacterioferritin B: NWF22_10735.
Biliverdin => Bilirubin. Bilirubin + Oxidised coenzyme F420-(gamma-Glu)n <=> Biliverdin + Reduced coenzyme F420-(gamma-Glu)n (R12481, EC 1.3.98.-). Catalysed by F420H(2)-dependent biliverdin reductase: NWF22_22420.
Heme => Heme O. Heme + H2O + trans,trans-Farnesyl diphosphate <=> Heme O + Diphosphate (R07411, EC 2.5.1.141). Catalysed by heme o synthase: NWF22_21990.
Heme => Biliverdin + Fe2+. Heme + 6 Reduced ferredoxin + 3 Oxygen + 6 H+ <=> Biliverdin + Fe2+ + CO + 6 Oxidized ferredoxin + 3 H2O (R11579, EC 1.14.15.20). Catalysed by heme oxygenase (biliverdin-producing, ferredoxin): NWF22_00460.
Cob(I)alamin => Cobamide coenzyme. ATP + Cob(I)alamin <=> Triphosphate + Cobamide coenzyme (R01492, EC 2.5.1.17). Catalysed by cob(I)alamin adenosyltransferase: NWF22_19680; cob(I)alamin adenosyltransferase: cobO.
Cobinamide => Adenosyl cobinamide. ATP + Cobinamide <=> Triphosphate + Adenosyl cobinamide (R07268, EC 2.5.1.17). Catalysed by cob(I)alamin adenosyltransferase: NWF22_19680; cob(I)alamin adenosyltransferase: cobO.

## Modules complete in this genome
Siroheme biosynthesis, glutamyl-tRNA => siroheme (M00846)
Heme biosynthesis, bacteria, glutamyl-tRNA => coproporphyrin III => heme (M00926)
